Gut microbiome atlas model msp_1082: Arginine and proline metabolism
Organism: unclassified Clostridiales 1 (metagenomic species pangenome msp_1082)
10 reactions.
The model file names no subsystems; reactions are grouped by the subsystem or pathway that their identifiers have in BiGG, VMH, KEGG or MetaCyc, so a group may be only a fragment of its pathway.

1. N2-Acetyl-L-ornithine:2-oxoglutarate aminotransferase, EC 2.6.1.11
   2-Oxoglutarate + N-Acetylornithine <=> L-Glutamate + 2-Acetamido-5-oxopentanoate  (cytosol)

2. ATP:L-glutamate 5-phosphotransferase, EC 2.7.2.11
   ATP + L-Glutamate + H+ <=> ADP + L-Glutamyl 5-phosphate  (cytosol)

3. Acetyl-CoA:L-glutamate N-acetyltransferase, EC 2.3.1.1
   Acetyl-CoA + L-Glutamate => CoA + H+ + N-Acetyl-L-glutamate  (cytosol)

4. N2-Acetyl-L-ornithine:L-glutamate N-acetyltransferase, EC 2.3.1.35
   L-Glutamate + N-Acetylornithine <=> Ornithine + N-Acetyl-L-glutamate  (cytosol)

5. L-Ornithine carboxy-lyase, EC 4.1.1.17
   Ornithine + H+ => CO2 + Putrescine  (cytosol)

6. L-Ornithine ammonia-lyase(cyclizing), EC 4.3.1.12
   Ornithine => NH3 + H+ + L-Proline  (cytosol)

7. Carbamoyl-phosphate:L-ornithine carbamoyltransferase, EC 2.1.3.3
   Ornithine + Carbamoylphosphate => Phosphate + 2 H+ + Citrulline  (cytosol)

8. L-Arginine,NADPH:oxygen oxidoreductase (nitric-oxide-forming), EC 1.14.13.39
   3 NADPH + 4 O2 + 2 L-Arginine + 3 H+ <=> 4 H2O + 3 NADP + 2 Citrulline + 2 NO  (cytosol)

9. ATP:N-acetyl-L-glutamate 5-phosphotransferase, EC 2.7.2.8
   ATP + H+ + N-Acetyl-L-glutamate <=> ADP + n-acetylglutamyl-phosphate  (cytosol)

10. N-Acetyl-L-glutamate-5-semialdehyde:NADP+ 5-oxidoreductase, EC 1.2.1.38
   NADP + Phosphate + 2-Acetamido-5-oxopentanoate <=> NADPH + n-acetylglutamyl-phosphate  (cytosol)